Siroheme biosynthesis in Sporomusa termitida

Class: Porphyrin-containing compound metabolism. Proteins placed by automatic annotation (unreviewed entries).

Sub-pathway: sirohydrochlorin from precorrin-2
Step 1 of 1: precorrin-2 dehydrogenase (EC 1.3.1.76). Genes: cysG_2 (SPTER_41990, A0A517DZJ4)
  precorrin-2 + NAD(+) = sirohydrochlorin + NADH + 2 H(+) [RHEA:15613]
